D-gluconate degradation in Emergomyces pasteurianus Ep9510

Class: Carbohydrate acid metabolism. Proteins placed by automatic annotation (unreviewed entries).

Member: gluconokinase (EC 2.7.1.12). Genes: AJ78_04891 (A0A1J9Q3M4)
  D-gluconate + ATP = 6-phospho-D-gluconate + ADP + H(+) [RHEA:19433]
